Vesicle trafficking > post-Golgi trafficking > vesicle tethering > HOPS/CORVET tethering complexes > component VPS11
Fragaria vesca, MapMan bin assignment (PLAZA 5.0)

Identifier: 22.3.4.9.1
Parent bin: Vesicle trafficking > post-Golgi trafficking > vesicle tethering > HOPS/CORVET tethering complexes

Genes assigned to this bin (1):
- FvH4_6g40910
